One subsystem of AGORA2 Citrobacter portucalensis P10159, a genome-scale metabolic model of Citrobacter portucalensis P10159, version 2.01: 189 reactions and 106 genes.

1. Demand for ATP, Cytosolic
   ATP + H2O -> ADP + H+ + phosphate  (cytosol)

2. DNA replication
   -> DNA replication  (cytosol)
   Genes: Citrobacter_portucalensis_P10159__.RAST.CDS.4426 and Citrobacter_portucalensis_P10159__.RAST.CDS.2785 and Citrobacter_portucalensis_P10159__.RAST.CDS.1865 and unknown gene and Citrobacter_portucalensis_P10159__.RAST.CDS.2786 and unknown gene and Citrobacter_portucalensis_P10159__.RAST.CDS.894 and Citrobacter_portucalensis_P10159__.RAST.CDS.1449 and unknown gene and Citrobacter_portucalensis_P10159__.RAST.CDS.2875 and (Citrobacter_portucalensis_P10159__.RAST.CDS.3519 or Citrobacter_portucalensis_P10159__.RAST.CDS.1794 or Citrobacter_portucalensis_P10159__.RAST.CDS.2684) and Citrobacter_portucalensis_P10159__.RAST.CDS.4283 and Citrobacter_portucalensis_P10159__.RAST.CDS.1619 and Citrobacter_portucalensis_P10159__.RAST.CDS.3132 and Citrobacter_portucalensis_P10159__.RAST.CDS.3577 and unknown gene and Citrobacter_portucalensis_P10159__.RAST.CDS.3558 and unknown genes and Citrobacter_portucalensis_P10159__.RAST.CDS.2996 and Citrobacter_portucalensis_P10159__.RAST.CDS.2783 and Citrobacter_portucalensis_P10159__.RAST.CDS.198 and unknown gene

3. Protein biosynthesis
   -> Protein biosynthesis  (cytosol)
   Genes: Citrobacter_portucalensis_P10159__.RAST.CDS.3707 and (Citrobacter_portucalensis_P10159__.RAST.CDS.2394 or Citrobacter_portucalensis_P10159__.RAST.CDS.592 or Citrobacter_portucalensis_P10159__.RAST.CDS.591) and Citrobacter_portucalensis_P10159__.RAST.CDS.3520 and Citrobacter_portucalensis_P10159__.RAST.CDS.4537 and Citrobacter_portucalensis_P10159__.RAST.CDS.3293 and Citrobacter_portucalensis_P10159__.RAST.CDS.3043 and Citrobacter_portucalensis_P10159__.RAST.CDS.2330 and Citrobacter_portucalensis_P10159__.RAST.CDS.1115 and Citrobacter_portucalensis_P10159__.RAST.CDS.691 and Citrobacter_portucalensis_P10159__.RAST.CDS.2243 and Citrobacter_portucalensis_P10159__.RAST.CDS.2341 and (Citrobacter_portucalensis_P10159__.RAST.CDS.2998 or Citrobacter_portucalensis_P10159__.RAST.CDS.1633) and Citrobacter_portucalensis_P10159__.RAST.CDS.2606 and Citrobacter_portucalensis_P10159__.RAST.CDS.2344 and Citrobacter_portucalensis_P10159__.RAST.CDS.2174 and Citrobacter_portucalensis_P10159__.RAST.CDS.4043 and Citrobacter_portucalensis_P10159__.RAST.CDS.1573 and Citrobacter_portucalensis_P10159__.RAST.CDS.2360 and Citrobacter_portucalensis_P10159__.RAST.CDS.2246 and Citrobacter_portucalensis_P10159__.RAST.CDS.2347 and Citrobacter_portucalensis_P10159__.RAST.CDS.1861 and Citrobacter_portucalensis_P10159__.RAST.CDS.2244 and Citrobacter_portucalensis_P10159__.RAST.CDS.2348 and Citrobacter_portucalensis_P10159__.RAST.CDS.3253 and Citrobacter_portucalensis_P10159__.RAST.CDS.3254 and Citrobacter_portucalensis_P10159__.RAST.CDS.2339 and Citrobacter_portucalensis_P10159__.RAST.CDS.2352 and Citrobacter_portucalensis_P10159__.RAST.CDS.2334 and Citrobacter_portucalensis_P10159__.RAST.CDS.2329 and unknown gene and Citrobacter_portucalensis_P10159__.RAST.CDS.3893 and (Citrobacter_portucalensis_P10159__.RAST.CDS.1447 or Citrobacter_portucalensis_P10159__.RAST.CDS.1446) and Citrobacter_portucalensis_P10159__.RAST.CDS.692 and Citrobacter_portucalensis_P10159__.RAST.CDS.4295 and Citrobacter_portucalensis_P10159__.RAST.CDS.2349 and Citrobacter_portucalensis_P10159__.RAST.CDS.2327 and Citrobacter_portucalensis_P10159__.RAST.CDS.2342 and Citrobacter_portucalensis_P10159__.RAST.CDS.2666 and unknown gene and Citrobacter_portucalensis_P10159__.RAST.CDS.690 and Citrobacter_portucalensis_P10159__.RAST.CDS.2354 and Citrobacter_portucalensis_P10159__.RAST.CDS.1880 and Citrobacter_portucalensis_P10159__.RAST.CDS.4046 and Citrobacter_portucalensis_P10159__.RAST.CDS.2665 and Citrobacter_portucalensis_P10159__.RAST.CDS.2340 and Citrobacter_portucalensis_P10159__.RAST.CDS.1152 and Citrobacter_portucalensis_P10159__.RAST.CDS.2345 and Citrobacter_portucalensis_P10159__.RAST.CDS.3042 and Citrobacter_portucalensis_P10159__.RAST.CDS.2320 and Citrobacter_portucalensis_P10159__.RAST.CDS.3313 and Citrobacter_portucalensis_P10159__.RAST.CDS.552 and Citrobacter_portucalensis_P10159__.RAST.CDS.2605 and Citrobacter_portucalensis_P10159__.RAST.CDS.2343 and unknown gene and Citrobacter_portucalensis_P10159__.RAST.CDS.2338 and Citrobacter_portucalensis_P10159__.RAST.CDS.2337 and Citrobacter_portucalensis_P10159__.RAST.CDS.2346 and Citrobacter_portucalensis_P10159__.RAST.CDS.2353 and Citrobacter_portucalensis_P10159__.RAST.CDS.2037 and Citrobacter_portucalensis_P10159__.RAST.CDS.689 and Citrobacter_portucalensis_P10159__.RAST.CDS.2351 and Citrobacter_portucalensis_P10159__.RAST.CDS.2788 and Citrobacter_portucalensis_P10159__.RAST.CDS.3292 and unknown gene and Citrobacter_portucalensis_P10159__.RAST.CDS.2361 and Citrobacter_portucalensis_P10159__.RAST.CDS.2335 and Citrobacter_portucalensis_P10159__.RAST.CDS.4146 and Citrobacter_portucalensis_P10159__.RAST.CDS.904 and Citrobacter_portucalensis_P10159__.RAST.CDS.4884 and Citrobacter_portucalensis_P10159__.RAST.CDS.2350 and Citrobacter_portucalensis_P10159__.RAST.CDS.694 and (Citrobacter_portucalensis_P10159__.RAST.CDS.1632 or Citrobacter_portucalensis_P10159__.RAST.CDS.2332) and Citrobacter_portucalensis_P10159__.RAST.CDS.2039 and Citrobacter_portucalensis_P10159__.RAST.CDS.2331 and Citrobacter_portucalensis_P10159__.RAST.CDS.4876 and Citrobacter_portucalensis_P10159__.RAST.CDS.3044 and Citrobacter_portucalensis_P10159__.RAST.CDS.2336

4. RNA transcription
   -> RNA transcription  (cytosol)
   Genes: unknown gene and Citrobacter_portucalensis_P10159__.RAST.CDS.4083 and unknown gene and Citrobacter_portucalensis_P10159__.RAST.CDS.4045 and Citrobacter_portucalensis_P10159__.RAST.CDS.4337 and Citrobacter_portucalensis_P10159__.RAST.CDS.3046 and Citrobacter_portucalensis_P10159__.RAST.CDS.3518 and Citrobacter_portucalensis_P10159__.RAST.CDS.3045 and unknown gene and Citrobacter_portucalensis_P10159__.RAST.CDS.3309 and Citrobacter_portucalensis_P10159__.RAST.CDS.2328 and Citrobacter_portucalensis_P10159__.RAST.CDS.2789 and Citrobacter_portucalensis_P10159__.RAST.CDS.3536

Boundary reactions, cytosol, leaves the system: 2-(Hydroxymethyl)phenol; 4-Hydroxy-benzyl alcohol; 5-deoxyribose; Hydroquinone.

Boundary reactions, cytosol, both ways: 4,5-dihydroxy-2,3-pentanedione; Produced biomass.

Boundary reactions, extracellular space, both ways: (S)-propane-1,2-diol; meso-2,6-Diaminoheptanedioate; 2-Dehydro-3-deoxy-D-gluconate; 4-Aminobutanoate; L-cysteate(1-); Acetate; Acetaldehyde; N-acetyl-D-glucosamine; Adenosine; Adenosylcobalamin; 2-Oxoglutarate; D-alanine; L-alanine; L-alanyl-L-aspartate; L-alanyl-L-glutamine; L-alanyl-L-glutamate; L-alanylglycine; L-alanyl-L-histidine; L-alanyl-L-leucine; L-alanyl-L-threonine; L-arabinose; Arbutin; L-arginine; arsenite; arsenate; L-aspartate; (R)-3-hydroxybutyrate; butanesulfonate; benzoate; Benzamide; calcium(2+); Cob(I)alamin; Cob(II)alamin; Cadmium; cellobiose; L-cysteinylglycine; Choline; Citrate; Chloride; Carbon dioxide; Co2+; L-Carnitine; cytosine; crotonobetaine; Cu2+; Cytidine; 2-deoxyadenosine; Deoxycytidine; Deoxyguanosine; 2,3-dihydroxicinnamic acid; 3-(2,3-Dihydroxyphenyl)propanoate; Deoxyinosine; 2-deoxy-D-ribose; Deoxyuridine; Ethanolamine; ethanesulfonate; Ethanol; Fe2+; Fe3+; Ferrichrome; Formate; D-Fructose; L-Fucose 1-phosphate; L-fucose; Fumarate; D-Glucose 6-phosphate; D-Galactose; D-Galactarate; D-Galactonate; galactitol; D-Galacturonate; D-Glucosamine; gamma-butyrobetaine; glycolaldehyde; D-glucose; D-gluconate; D-glucarate(2-); D-glucuronate; L-glutamine; L-glutamate; Glycine; Glycyl-L-asparagine; Glycyl-L-aspartate; glycine betaine; Glycerol; Glycerol 3-phosphate; Gly-Cys; Glycyl-L-glutamine; Glycyl-L-glutamate; Glycylleucine; Glycyl-L-methionine; Glycylphenylalanine; Glycylproline; Glycyl-L-tyrosine; Guanosine; proton; Water; Hydrogen sulfide; Hexadecanoate (n-C16:0); hexanesulfonate; Hg2+; L-histidine; Hypoxanthine; L-isoleucine; Indole; myo-inositol; Inosine; Isethionic acid; potassium; D-lactate; L-lactate; Lactose; L-leucine; L-lysine; L-malate; Maltose; Maltohexaose; maltotriose; D-Mannose; D-Mannose 6-phosphate; mannotriose (beta-1,4); Melibiose; D-Methionine; L-methionine; L-methionyl-L-alanine; L-methionine-R-sulfoxide; L-Methionine Sulfoxide; magnesium; Mn2+; D-Mannitol; 3-(n-Morpholino)Propanesulfonic Acid; methanesulfonate; Sodium; Ammonium; nickel; NMN; O2; octadecanoate (n-C18:0); Ornithine; Lead; L-phenylalanine; Protoheme; hydrogenphosphate; (R)-Pantothenate; Diphosphate; Phenylpropanoate; L-proline; Putrescine; Raffinose; D-ribose.

Boundary reactions, extracellular space, both ways: L-Rhamnose; Salicin; D-glucitol; D-serine; L-serine; Siroheme; sulfate; Spermidine; L-Sorbose; Stachyose; Succinate; Sucrose; sulfoacetate; Taurine; Thiamin; L-threonine; Thymidine; Trehalose; L-tryptophan; thiosulfate(2-); tetradecanoate (n-C14:0); L-tyrosine; uracil; Uridine; L-valine; Xanthine; xanthosine; aldehydo-D-xylose; Zinc.

Genes: Citrobacter_portucalensis_P10159__.RAST.CDS.4426, Citrobacter_portucalensis_P10159__.RAST.CDS.2785, Citrobacter_portucalensis_P10159__.RAST.CDS.1865, Citrobacter_portucalensis_P10159__.RAST.CDS.2786, Citrobacter_portucalensis_P10159__.RAST.CDS.894, Citrobacter_portucalensis_P10159__.RAST.CDS.1449, Citrobacter_portucalensis_P10159__.RAST.CDS.2875, Citrobacter_portucalensis_P10159__.RAST.CDS.3519, Citrobacter_portucalensis_P10159__.RAST.CDS.1794, Citrobacter_portucalensis_P10159__.RAST.CDS.2684, Citrobacter_portucalensis_P10159__.RAST.CDS.4283, Citrobacter_portucalensis_P10159__.RAST.CDS.1619, Citrobacter_portucalensis_P10159__.RAST.CDS.3132, Citrobacter_portucalensis_P10159__.RAST.CDS.3577, Citrobacter_portucalensis_P10159__.RAST.CDS.3558, Citrobacter_portucalensis_P10159__.RAST.CDS.2996, Citrobacter_portucalensis_P10159__.RAST.CDS.2783, Citrobacter_portucalensis_P10159__.RAST.CDS.198, Citrobacter_portucalensis_P10159__.RAST.CDS.3707, Citrobacter_portucalensis_P10159__.RAST.CDS.2394, Citrobacter_portucalensis_P10159__.RAST.CDS.592, Citrobacter_portucalensis_P10159__.RAST.CDS.591, Citrobacter_portucalensis_P10159__.RAST.CDS.3520, Citrobacter_portucalensis_P10159__.RAST.CDS.4537, Citrobacter_portucalensis_P10159__.RAST.CDS.3293, Citrobacter_portucalensis_P10159__.RAST.CDS.3043, Citrobacter_portucalensis_P10159__.RAST.CDS.2330, Citrobacter_portucalensis_P10159__.RAST.CDS.1115, Citrobacter_portucalensis_P10159__.RAST.CDS.691, Citrobacter_portucalensis_P10159__.RAST.CDS.2243, Citrobacter_portucalensis_P10159__.RAST.CDS.2341, Citrobacter_portucalensis_P10159__.RAST.CDS.2998, Citrobacter_portucalensis_P10159__.RAST.CDS.1633, Citrobacter_portucalensis_P10159__.RAST.CDS.2606, Citrobacter_portucalensis_P10159__.RAST.CDS.2344, Citrobacter_portucalensis_P10159__.RAST.CDS.2174, Citrobacter_portucalensis_P10159__.RAST.CDS.4043, Citrobacter_portucalensis_P10159__.RAST.CDS.1573, Citrobacter_portucalensis_P10159__.RAST.CDS.2360, Citrobacter_portucalensis_P10159__.RAST.CDS.2246, Citrobacter_portucalensis_P10159__.RAST.CDS.2347, Citrobacter_portucalensis_P10159__.RAST.CDS.1861, Citrobacter_portucalensis_P10159__.RAST.CDS.2244, Citrobacter_portucalensis_P10159__.RAST.CDS.2348, Citrobacter_portucalensis_P10159__.RAST.CDS.3253, Citrobacter_portucalensis_P10159__.RAST.CDS.3254, Citrobacter_portucalensis_P10159__.RAST.CDS.2339, Citrobacter_portucalensis_P10159__.RAST.CDS.2352, Citrobacter_portucalensis_P10159__.RAST.CDS.2334, Citrobacter_portucalensis_P10159__.RAST.CDS.2329, Citrobacter_portucalensis_P10159__.RAST.CDS.3893, Citrobacter_portucalensis_P10159__.RAST.CDS.1447, Citrobacter_portucalensis_P10159__.RAST.CDS.1446, Citrobacter_portucalensis_P10159__.RAST.CDS.692, Citrobacter_portucalensis_P10159__.RAST.CDS.4295, Citrobacter_portucalensis_P10159__.RAST.CDS.2349, Citrobacter_portucalensis_P10159__.RAST.CDS.2327, Citrobacter_portucalensis_P10159__.RAST.CDS.2342, Citrobacter_portucalensis_P10159__.RAST.CDS.2666, Citrobacter_portucalensis_P10159__.RAST.CDS.690, Citrobacter_portucalensis_P10159__.RAST.CDS.2354, Citrobacter_portucalensis_P10159__.RAST.CDS.1880, Citrobacter_portucalensis_P10159__.RAST.CDS.4046, Citrobacter_portucalensis_P10159__.RAST.CDS.2665, Citrobacter_portucalensis_P10159__.RAST.CDS.2340, Citrobacter_portucalensis_P10159__.RAST.CDS.1152, Citrobacter_portucalensis_P10159__.RAST.CDS.2345, Citrobacter_portucalensis_P10159__.RAST.CDS.3042, Citrobacter_portucalensis_P10159__.RAST.CDS.2320, Citrobacter_portucalensis_P10159__.RAST.CDS.3313, Citrobacter_portucalensis_P10159__.RAST.CDS.552, Citrobacter_portucalensis_P10159__.RAST.CDS.2605, Citrobacter_portucalensis_P10159__.RAST.CDS.2343, Citrobacter_portucalensis_P10159__.RAST.CDS.2338, Citrobacter_portucalensis_P10159__.RAST.CDS.2337, Citrobacter_portucalensis_P10159__.RAST.CDS.2346, Citrobacter_portucalensis_P10159__.RAST.CDS.2353, Citrobacter_portucalensis_P10159__.RAST.CDS.2037, Citrobacter_portucalensis_P10159__.RAST.CDS.689, Citrobacter_portucalensis_P10159__.RAST.CDS.2351, Citrobacter_portucalensis_P10159__.RAST.CDS.2788, Citrobacter_portucalensis_P10159__.RAST.CDS.3292, Citrobacter_portucalensis_P10159__.RAST.CDS.2361, Citrobacter_portucalensis_P10159__.RAST.CDS.2335, Citrobacter_portucalensis_P10159__.RAST.CDS.4146, Citrobacter_portucalensis_P10159__.RAST.CDS.904, Citrobacter_portucalensis_P10159__.RAST.CDS.4884, Citrobacter_portucalensis_P10159__.RAST.CDS.2350, Citrobacter_portucalensis_P10159__.RAST.CDS.694, Citrobacter_portucalensis_P10159__.RAST.CDS.1632, Citrobacter_portucalensis_P10159__.RAST.CDS.2332, Citrobacter_portucalensis_P10159__.RAST.CDS.2039, Citrobacter_portucalensis_P10159__.RAST.CDS.2331, Citrobacter_portucalensis_P10159__.RAST.CDS.4876, Citrobacter_portucalensis_P10159__.RAST.CDS.3044, Citrobacter_portucalensis_P10159__.RAST.CDS.2336, Citrobacter_portucalensis_P10159__.RAST.CDS.4083, Citrobacter_portucalensis_P10159__.RAST.CDS.4045, Citrobacter_portucalensis_P10159__.RAST.CDS.4337, Citrobacter_portucalensis_P10159__.RAST.CDS.3046, Citrobacter_portucalensis_P10159__.RAST.CDS.3518, Citrobacter_portucalensis_P10159__.RAST.CDS.3045, Citrobacter_portucalensis_P10159__.RAST.CDS.3309, Citrobacter_portucalensis_P10159__.RAST.CDS.2328, Citrobacter_portucalensis_P10159__.RAST.CDS.2789, Citrobacter_portucalensis_P10159__.RAST.CDS.3536

Subsystem: Exchange/demand reaction